Organism: Chlamydomonas reinhardtii

Inferred computationally, by protein orthology, from the curated rice pathway; names of forms and residue numbers follow that pathway's proteins.

Steps in order:

Step 1: alpha,alpha-trehalase
Inputs: H2O + alpha,alpha'-trehalose
Outputs: 2 beta-D-glucose
Compartment: cytosol
Enzyme or catalyst: CHLRE_03g195600v5, alpha,alpha-trehalase activity (EC 3.2.1.28)
Where:
  beta-D-glucose = D-glucopyranose
Next: step 2

Step 2: Glucokinase
Inputs: beta-D-glucose + ATP
Outputs: beta-D-glucose-6-phosphate + ADP + H+
Compartment: cytosol
Enzyme or catalyst: CHLRE_02g117500v5, glucokinase activity (EC 2.7.1.2)

Participating genes (2): CHLRE_02g117500v5, CHLRE_03g195600v5

Name of the pathway: Trehalose degradation II
Plant Reactome R-CRE-1119601; GO: trehalose catabolic process (GO:0005993)

Parent pathway: Carbohydrate metabolism